Propanoate metabolism in Bacillus andreraoultii KW 12
Subsystem of AGORA2 Bacillus andreraoultii KW 12, a genome-scale metabolic model of Bacillus andreraoultii KW 12, version 2.01. It holds 7 reactions and 16 genes.

1. Acetoacetyl Coenzyme A:Acetate Coa-Transferase (AACOAT), EC 6.2.1.16
   Acetoacetate + ATP + CoA → Acetoacetyl-CoA + AMP + Diphosphate  (cytosol)
   Genes: BN1078_RS14850 or (unknown gene and (BN1078_RS14875 or BN1078_RS06560 or BN1078_RS10300 or BN1078_RS14890 or BN1078_RS10960 or BN1078_RS14475 or BN1078_RS14895))

2. Methylmalonyl-CoA mutase (MMM2r), EC 5.4.99.2
   Succinyl-CoA ⇌ (R)-methylmalonyl-CoA(5-)  (cytosol)
   Genes: BN1078_RS12275 or BN1078_RS06740

3. methylmalonyl-CoA epimerase (MME), EC 5.1.99.1
   (R)-methylmalonyl-CoA(5-) ⇌ (S)-methylmalonyl-CoA(5-)  (cytosol)
   Genes: BN1078_RS12305

4. 2-Oxobutanoate formate lyase (OBTFL), EC 2.3.1.54
   2-Oxobutanoate + CoA → Formate + Propanoyl-CoA  (cytosol)
   Genes: BN1078_RS02255

5. Phosphate acetyltransferase (PTA2), EC 2.3.1.8
   phosphate + Propanoyl-CoA → CoA + Propanoyl phosphate  (cytosol)
   Genes: BN1078_RS06635

6. Propionate kinase (PPAKr), EC 2.7.2.1
   ADP + Propanoyl phosphate ⇌ ATP + Propionate  (cytosol)
   Genes: BN1078_RS10625

7. Acetate Coenzyme A Ligase (ADP-Forming) (ACCOAL), EC 6.2.1.13
   ATP + CoA + Propionate → ADP + phosphate + Propanoyl-CoA  (cytosol)
   Genes: unknown gene and (BN1078_RS10400 or BN1078_RS17050)

Genes: BN1078_RS14850, BN1078_RS14875, BN1078_RS06560, BN1078_RS10300, BN1078_RS14890, BN1078_RS10960, BN1078_RS14475, BN1078_RS14895, BN1078_RS10400, BN1078_RS17050, BN1078_RS12305, BN1078_RS12275, BN1078_RS06740, BN1078_RS02255, BN1078_RS10625, BN1078_RS06635